MapMan bin: External stimuli response > pathogen > defense mechanisms > defensin activities > defensin (PDF2)
Species: Cucumis sativus L.
Database: MapMan bin assignment (PLAZA 5.0)
Identifier: 26.9.3.2.2
Parent bin: External stimuli response > pathogen > defense mechanisms > defensin activities

Genes assigned to this bin (1):
- CsaV3_2G019810
